One subsystem of EMBL GEMs Streptomyces griseoplanus NRRL B 3064, a genome-scale metabolic model of Streptomyces griseoplanus NRRL B 3064: 108 reactions and 23 genes.
The model file names no subsystems; reactions are grouped by the subsystem or pathway that their identifiers have in BiGG, VMH, KEGG or MetaCyc, so a group may be only a fragment of its pathway.

reaction | equation | compartment | EC | gene rule | PMID
Acyl-(acyl carrier protein):phosphate acyltransferase (C14:1) | H+ + Phosphate + Cis-tetradec-7-enoyl-[acyl-carrier protein] (n-C14:1) → Acyl carrier protein + Tetradecanoyl-phosphate (n-C14:1) | cytosol | - | - | -
Acylphosphatase (C14:1) | H2O + Tetradecanoyl-phosphate (n-C14:1) → 2 H+ + Phosphate + Tetradecenoate (n-C14:1) | cytosol | - | WP_055586916.1 | -
2-acyl-glycerophospho-ethanolamine acyltransferase (n-C14:1) | 2-Acyl-sn-glycero-3-phosphoethanolamine (n-C14:1) + ATP + Tetradecenoate (n-C14:1) → AMP + Phosphatidylethanolamine (ditetradec-7-enoyl, n-C14:1) + Diphosphate | cytosol | - | WP_055591211.1 or WP_079063217.1 | -
2-acyl-glycerophospho-glycerol acyltransferase (n-C14:1) | 2-Acyl-sn-glycero-3-phosphoglycerol (n-C14:1) + ATP + Tetradecenoate (n-C14:1) → AMP + Phosphatidylglycerol (ditetradec-7-enoyl, n-C14:1) + Diphosphate | cytosol | - | WP_055591211.1 or WP_079063217.1 | -
Lysophospholipase L2 (2-acylglycerophosphoethanolamine, n-C16:0) | 2-Acyl-sn-glycero-3-phosphoethanolamine (n-C16:0) + H2O → Sn-Glycero-3-phosphoethanolamine + H+ + Hexadecanoate (n-C16:0) | cytosol | 3.1.1.5 | WP_055587459.1 | -
Glycerophosphodiester phosphodiesterase (Glycerophosphoethanolamine) | Sn-Glycero-3-phosphoethanolamine + H2O → Ethanolamine + Glycerol 3-phosphate + H+ | cytosol | 3.1.4.46 | WP_055585522.1 or WP_055586473.1 or WP_055589158.1 | -
Glycerol-3-phosphate acyltransferase (C12:0) | Dodecanoyl-ACP (n-C12:0ACP) + Glycerol 3-phosphate → 1-dodecanoyl-sn-glycerol 3-phosphate + Acyl carrier protein | cytosol | 2.3.1.15 | - | -
1-tetradecanoyl-sn-glycerol 3-phosphate O-acyltransferase (n-C12:0) | 1-dodecanoyl-sn-glycerol 3-phosphate + Dodecanoyl-ACP (n-C12:0ACP) → Acyl carrier protein + 1,2-didodecanoyl-sn-glycerol 3-phosphate | cytosol | 2.3.1.51 | WP_055588335.1 | -
CDP-diacylglycerol synthetase (n-C12:0) | CTP + H+ + 1,2-didodecanoyl-sn-glycerol 3-phosphate → CDP-1,2-didodecanoylglycerol + Diphosphate | cytosol | 2.7.7.41 | WP_079063525.1 | -
Phosphatidylglycerol synthase (n-C12:0) | CDP-1,2-didodecanoylglycerol + Glycerol 3-phosphate → CMP + H+ + Phosphatidylglycerophosphate (didodecanoyl, n-C12:0) | cytosol | 2.7.8.5 | - | -
Phosphatidylglycerol phosphate phosphatase (n-C14:0) | H2O + Phosphatidylglycerophosphate (didodecanoyl, n-C12:0) → Phosphatidylglycerol (didodecanoyl, n-C12:0) + Phosphate | cytosol | 3.1.3.27 | WP_063795794.1 | -
Phosphatidate phosphatase (n-C12:0) | H2O + 1,2-didodecanoyl-sn-glycerol 3-phosphate → 1,2-Diacyl-sn-glycerol (didodecanoyl, n-C12:0) + Phosphate | cytosol | - | WP_063795794.1 | -
Diacylglycerol kinase (n-C12:0) | 1,2-Diacyl-sn-glycerol (didodecanoyl, n-C12:0) + ATP → ADP + H+ + 1,2-didodecanoyl-sn-glycerol 3-phosphate | cytosol | - | WP_055587341.1 | -
Glycerol-3-phosphate acyltransferase (C14:0) | Glycerol 3-phosphate + Myristoyl-ACP (n-C14:0ACP) → 1-tetradecanoyl-sn-glycerol 3-phosphate + Acyl carrier protein | cytosol | 2.3.1.15 | - | -
1-tetradecanoyl-sn-glycerol 3-phosphate O-acyltransferase (n-C14:0) | 1-tetradecanoyl-sn-glycerol 3-phosphate + Myristoyl-ACP (n-C14:0ACP) → Acyl carrier protein + 1,2-ditetradecanoyl-sn-glycerol 3-phosphate | cytosol | 2.3.1.51 | WP_055588335.1 | -
CDP-diacylglycerol synthetase (n-C14:0) | CTP + H+ + 1,2-ditetradecanoyl-sn-glycerol 3-phosphate → CDP-1,2-ditetradecanoylglycerol + Diphosphate | cytosol | 2.7.7.41 | WP_079063525.1 | -
Phosphatidylglycerol synthase (n-C14:0) | CDP-1,2-ditetradecanoylglycerol + Glycerol 3-phosphate → CMP + H+ + Phosphatidylglycerophosphate (ditetradecanoyl, n-C14:0) | cytosol | - | - | -
Phosphatidate phosphatase (n-C14:0) | H2O + 1,2-ditetradecanoyl-sn-glycerol 3-phosphate → 1,2-Diacyl-sn-glycerol (ditetradecanoyl, n-C14:0) + Phosphate | cytosol | - | WP_063795794.1 | -
Diacylglycerol kinase (n-C14:0) | 1,2-Diacyl-sn-glycerol (ditetradecanoyl, n-C14:0) + ATP → ADP + H+ + 1,2-ditetradecanoyl-sn-glycerol 3-phosphate | cytosol | - | WP_055587341.1 | -
Glycerol-3-phosphate acyltransferase (C16:0) | Glycerol 3-phosphate + Palmitoyl-ACP (n-C16:0ACP) → 1-hexadecanoyl-sn-glycerol 3-phosphate + Acyl carrier protein | cytosol | 2.3.1.15 | - | -
1-hexadecanoyl-sn-glycerol 3-phosphate O-acyltransferase (n-C16:0) | 1-hexadecanoyl-sn-glycerol 3-phosphate + Palmitoyl-ACP (n-C16:0ACP) → Acyl carrier protein + 1,2-dihexadecanoyl-sn-glycerol 3-phosphate | cytosol | 2.3.1.51 | WP_055588335.1 or WP_055590554.1 or WP_079062851.1 | -
CDP-diacylglycerol synthetase (n-C16:0) | CTP + H+ + 1,2-dihexadecanoyl-sn-glycerol 3-phosphate → CDP-1,2-dihexadecanoylglycerol + Diphosphate | cytosol | 2.7.7.41 | WP_079063525.1 or WP_079063533.1 | -
CDPPT160 | CDP-1,2-dihexadecanoylglycerol + Myo-Inositol → CMP + H+ + Phosphatidyl 1D myo inositol | cytosol | - | WP_055586081.1 | -
Phosphatidylglycerol synthase (n-C16:0) | CDP-1,2-dihexadecanoylglycerol + Glycerol 3-phosphate → CMP + H+ + Phosphatidylglycerophosphate (dihexadecanoyl, n-C16:0) | cytosol | 2.7.8.5 | WP_055589756.1 or WP_079062648.1 | -
Phosphatidylglycerol phosphate phosphatase (n-C16:0) | H2O + Phosphatidylglycerophosphate (dihexadecanoyl, n-C16:0) → Phosphatidylglycerol (dihexadecanoyl, n-C16:0) + Phosphate | cytosol | 3.1.3.27 | WP_063795794.1 | -
Phosphatidylserine syntase (n-C16:0) | CDP-1,2-dihexadecanoylglycerol + L-Serine → CMP + H+ + Phosphatidylserine (dihexadecanoyl, n-C16:0) | cytosol | 2.7.8.8 | - | -
Phosphatidylserine decarboxylase (n-C16:0) | H+ + Phosphatidylserine (dihexadecanoyl, n-C16:0) → CO2 + Phosphatidylethanolamine (dihexadecanoyl, n-C16:0) | cytosol | 4.1.1.65 | - | -
Phosphatidate phosphatase (n-C16:0) | H2O + 1,2-dihexadecanoyl-sn-glycerol 3-phosphate → 1,2-Diacyl-sn-glycerol (dihexadecanoyl, n-C16:0) + Phosphate | cytosol | 3.1.3.4 | WP_055587873.1 or WP_063795794.1 | -
Diacylglycerol kinase (n-C16:0) | 1,2-Diacyl-sn-glycerol (dihexadecanoyl, n-C16:0) + ATP → ADP + H+ + 1,2-dihexadecanoyl-sn-glycerol 3-phosphate | cytosol | 2.7.1.107 | WP_055587341.1 or WP_079063090.1 | -
Glycerol-3-phosphate acyltransferase (C16:1) | Glycerol 3-phosphate + Cis-hexadec-9-enoyl-[acyl-carrier protein] (n-C16:1) → 1-hexadec-9-enoyl-sn-glycerol 3-phosphate + Acyl carrier protein | cytosol | 2.3.1.15 | - | -
1-hexadec-7-enoyl-sn-glycerol 3-phosphate O-acyltransferase (n-C16:1) | 1-hexadec-9-enoyl-sn-glycerol 3-phosphate + Cis-hexadec-9-enoyl-[acyl-carrier protein] (n-C16:1) → Acyl carrier protein + 1,2-dihexadec-9-enoyl-sn-glycerol 3-phosphate | cytosol | 2.3.1.51 | WP_055588335.1 or WP_055590554.1 | -
CDP-diacylglycerol synthetase (n-C16:1) | CTP + H+ + 1,2-dihexadec-9-enoyl-sn-glycerol 3-phosphate → CDP-1,2-dihexadec-9-enoylglycerol + Diphosphate | cytosol | 2.7.7.41 | WP_079063525.1 | -
Phosphatidylglycerol synthase (n-C16:1) | CDP-1,2-dihexadec-9-enoylglycerol + Glycerol 3-phosphate → CMP + H+ + Phosphatidylglycerophosphate (dihexadec-9-enoyl, n-C16:1) | cytosol | 2.7.8.5 | - | -
Phosphatidylglycerol phosphate phosphatase (n-C16:1) | H2O + Phosphatidylglycerophosphate (dihexadec-9-enoyl, n-C16:1) → Phosphatidylglycerol (dihexadec-9-enoyl, n-C16:1) + Phosphate | cytosol | 3.1.3.27 | WP_063795794.1 | -
Phosphatidate phosphatase (n-C16:1) | H2O + 1,2-dihexadec-9-enoyl-sn-glycerol 3-phosphate → 1,2-Diacyl-sn-glycerol (dihexadec-9-enoyl, n-C16:1) + Phosphate | cytosol | - | WP_063795794.1 | -
Diacylglycerol kinase (n-C16:1) | 1,2-Diacyl-sn-glycerol (dihexadec-9-enoyl, n-C16:1) + ATP → ADP + H+ + 1,2-dihexadec-9-enoyl-sn-glycerol 3-phosphate | cytosol | - | WP_055587341.1 | -
Glycerol-3-phosphate acyltransferase (C18:0) | Glycerol 3-phosphate + Octadecanoyl-ACP (n-C18:0ACP) → 1-octadecanoyl-sn-glycerol 3-phosphate + Acyl carrier protein | cytosol | 2.3.1.15 | - | -
1-octadecanoyl-sn-glycerol 3-phosphate O-acyltransferase (n-C18:0) | 1-octadecanoyl-sn-glycerol 3-phosphate + Octadecanoyl-ACP (n-C18:0ACP) → Acyl carrier protein + 1,2-dioctadecanoyl-sn-glycerol 3-phosphate | cytosol | 2.3.1.51 | WP_055588335.1 or WP_055590554.1 | -
CDP-diacylglycerol synthetase (n-C18:0) | CTP + H+ + 1,2-dioctadecanoyl-sn-glycerol 3-phosphate → CDP-1,2-dioctadecanoylglycerol + Diphosphate | cytosol | 2.7.7.41 | WP_079063525.1 | -
Phosphatidylglycerol synthase (n-C18:0) | CDP-1,2-dioctadecanoylglycerol + Glycerol 3-phosphate → CMP + H+ + Phosphatidylglycerophosphate (dioctadecanoyl, n-C18:0) | cytosol | 2.7.8.5 | - | -
Phosphatidylglycerol phosphate phosphatase (n-C18:0) | H2O + Phosphatidylglycerophosphate (dioctadecanoyl, n-C18:0) → Phosphatidylglycerol (dioctadecanoyl, n-C18:0) + Phosphate | cytosol | 3.1.3.27 | WP_063795794.1 | -
Phosphatidylserine syntase (n-C18:0) | CDP-1,2-dioctadecanoylglycerol + L-Serine → CMP + H+ + Phosphatidylserine (dioctadecanoyl, n-C18:0) | cytosol | 2.7.8.8 | - | -
Phosphatidylserine decarboxylase (n-C18:0) | H+ + Phosphatidylserine (dioctadecanoyl, n-C18:0) → CO2 + Phosphatidylethanolamine (dioctadecanoyl, n-C18:0) | cytosol | 4.1.1.65 | - | -
Phosphatidate phosphatase (n-C18:0) | H2O + 1,2-dioctadecanoyl-sn-glycerol 3-phosphate → 1,2-Diacyl-sn-glycerol (dioctadecanoyl, n-C18:0) + Phosphate | cytosol | - | WP_063795794.1 | -
Diacylglycerol kinase (n-C18:0) | 1,2-Diacyl-sn-glycerol (dioctadecanoyl, n-C18:0) + ATP → ADP + H+ + 1,2-dioctadecanoyl-sn-glycerol 3-phosphate | cytosol | - | WP_055587341.1 | -
Glycerol-3-phosphate acyltransferase (C18:1) | Glycerol 3-phosphate + Cis-octadec-11-enoyl-[acyl-carrier protein] (n-C18:1) → 1-octadec-11-enoyl-sn-glycerol 3-phosphate + Acyl carrier protein | cytosol | 2.3.1.15 | - | -
1-octadec-7-enoyl-sn-glycerol 3-phosphate O-acyltransferase (n-C18:1) | 1-octadec-11-enoyl-sn-glycerol 3-phosphate + Cis-octadec-11-enoyl-[acyl-carrier protein] (n-C18:1) → Acyl carrier protein + 1,2-dioctadec-11-enoyl-sn-glycerol 3-phosphate | cytosol | 2.3.1.51 | WP_055588335.1 or WP_055590554.1 | -
CDP-diacylglycerol synthetase (n-C18:1) | CTP + H+ + 1,2-dioctadec-11-enoyl-sn-glycerol 3-phosphate → CDP-1,2-dioctadec-11-enoylglycerol + Diphosphate | cytosol | 2.7.7.41 | WP_079063525.1 | -
Phosphatidylglycerol synthase (n-C18:1) | CDP-1,2-dioctadec-11-enoylglycerol + Glycerol 3-phosphate → CMP + H+ + Phosphatidylglycerophosphate (dioctadec-11-enoyl, n-C18:1) | cytosol | 2.7.8.5 | - | -
Phosphatidylglycerol phosphate phosphatase (n-C18:1) | H2O + Phosphatidylglycerophosphate (dioctadec-11-enoyl, n-C18:1) → Phosphatidylglycerol (dioctadec-11-enoyl, n-C18:1) + Phosphate | cytosol | 3.1.3.27 | WP_063795794.1 | -
Phosphatidate phosphatase (n-C18:1) | H2O + 1,2-dioctadec-11-enoyl-sn-glycerol 3-phosphate → 1,2-Diacyl-sn-glycerol (dioctadec-11-enoyl, n-C18:1) + Phosphate | cytosol | - | WP_063795794.1 | -
Diacylglycerol kinase (n-C18:1) | 1,2-Diacyl-sn-glycerol (dioctadec-11-enoyl, n-C18:1) + ATP → ADP + H+ + 1,2-dioctadec-11-enoyl-sn-glycerol 3-phosphate | cytosol | - | WP_055587341.1 | -
Glycerol-3-phosphate dehydrogenase (NAD) | Glycerol 3-phosphate + NAD+ ⇌ Dihydroxyacetone phosphate + H+ + NADH | cytosol | 1.1.1.94 | WP_055585411.1 or WP_055585577.1 or WP_055586665.1 or WP_055587779.1 | -
2-acyl-glycerophospho-ethanolamine acyltransferase (n-C16:0) | 2-Acyl-sn-glycero-3-phosphoethanolamine (n-C16:0) + ATP + Hexadecanoate (n-C16:0) → AMP + Phosphatidylethanolamine (dihexadecanoyl, n-C16:0) + Diphosphate | cytosol | 2.3.1.40 | WP_055591211.1 or WP_079063217.1 | -
2-acyl-glycerophospho-glycerol acyltransferase (n-C16:0) | 2-Acyl-sn-glycero-3-phosphoglycerol (n-C16:0) + ATP + Hexadecanoate (n-C16:0) → AMP + Phosphatidylglycerol (dihexadecanoyl, n-C16:0) + Diphosphate | cytosol | - | WP_055591211.1 or WP_079063217.1 | -
Lysophospholipase L2 (2-acylglycerophosphoethanolamine, n-C18:0) | 2-Acyl-sn-glycero-3-phosphoethanolamine (n-C18:0) + H2O → Sn-Glycero-3-phosphoethanolamine + H+ + Octadecanoate (n-C18:0) | cytosol | 3.1.1.5 | WP_055587459.1 | -
2-acyl-glycerophospho-ethanolamine acyltransferase (n-C18:0) | 2-Acyl-sn-glycero-3-phosphoethanolamine (n-C18:0) + ATP + Octadecanoate (n-C18:0) → AMP + Phosphatidylethanolamine (dioctadecanoyl, n-C18:0) + Diphosphate | cytosol | 2.3.1.40 | WP_055591211.1 or WP_079063217.1 | -
Lysophospholipase L2 (2-acylglycerophosphoglycerol, n-C12:0) | 2-Acyl-sn-glycero-3-phosphoglycerol (n-C12:0) + H2O → Dodecanoate (n-C12:0) + Glycerophosphoglycerol + H+ | cytosol | - | - | -
2-acyl-glycerophospho-ethanolamine acyltransferase (n-C12:0) | 2-Acyl-sn-glycero-3-phosphoethanolamine (n-C12:0) + ATP + Dodecanoate (n-C12:0) → AMP + Phosphatidylethanolamine (didodecanoyl, n-C12:0) + Diphosphate | cytosol | - | WP_055591211.1 or WP_079063217.1 | -
2-acyl-glycerophospho-glycerol acyltransferase (n-C12:0) | 2-Acyl-sn-glycero-3-phosphoglycerol (n-C12:0) + ATP + Dodecanoate (n-C12:0) → AMP + Phosphatidylglycerol (didodecanoyl, n-C12:0) + Diphosphate | cytosol | - | WP_055591211.1 or WP_079063217.1 | -
Glycerophosphodiester phosphodiesterase (Glycerophosphoglycerol) | Glycerophosphoglycerol + H2O → Glycerol + Glycerol 3-phosphate + H+ | cytosol | 3.1.4.46 | WP_055589158.1 | -
Lysophospholipase L2 (2-acylglycerophosphoglycerol, n-C14:0) | 2-Acyl-sn-glycero-3-phosphoglycerol (n-C14:0) + H2O → Glycerophosphoglycerol + H+ + Tetradecanoate (n-C14:0) | cytosol | - | - | -
2-acyl-glycerophospho-ethanolamine acyltransferase (n-C14:0) | 2-Acyl-sn-glycero-3-phosphoethanolamine (n-C14:0) + ATP + Tetradecanoate (n-C14:0) → AMP + Phosphatidylethanolamine (ditetradecanoyl, n-C14:0) + Diphosphate | cytosol | - | WP_055591211.1 or WP_079063217.1 | -
2-acyl-glycerophospho-glycerol acyltransferase (n-C14:0) | 2-Acyl-sn-glycero-3-phosphoglycerol (n-C14:0) + ATP + Tetradecanoate (n-C14:0) → AMP + Phosphatidylglycerol (ditetradecanoyl, n-C14:0) + Diphosphate | cytosol | - | WP_055591211.1 or WP_079063217.1 | -
Lysophospholipase L2 (2-acylglycerophosphoglycerol, n-C16:1) | 2-Acyl-sn-glycero-3-phosphoglycerol (n-C16:1) + H2O → Glycerophosphoglycerol + H+ + Hexadecenoate (n-C16:1) | cytosol | - | - | -
2-acyl-glycerophospho-ethanolamine acyltransferase (n-C16:1) | 2-Acyl-sn-glycero-3-phosphoethanolamine (n-C16:1) + ATP + Hexadecenoate (n-C16:1) → AMP + Phosphatidylethanolamine (dihexadec-9enoyl, n-C16:1) + Diphosphate | cytosol | - | WP_055591211.1 or WP_079063217.1 | -
2-acyl-glycerophospho-glycerol acyltransferase (n-C16:1) | 2-Acyl-sn-glycero-3-phosphoglycerol (n-C16:1) + ATP + Hexadecenoate (n-C16:1) → AMP + Phosphatidylglycerol (dihexadec-9-enoyl, n-C16:1) + Diphosphate | cytosol | - | WP_055591211.1 or WP_079063217.1 | -
Lysophospholipase L2 (2-acylglycerophosphoglycerol, n-C18:1) | 2-Acyl-sn-glycero-3-phosphoglycerol (n-C18:1) + H2O → Glycerophosphoglycerol + H+ + Octadecenoate (n-C18:1) | cytosol | - | - | -
2-acyl-glycerophospho-ethanolamine acyltransferase (n-C18:1) | 2-Acyl-sn-glycero-3-phosphoethanolamine (n-C18:1) + ATP + Octadecenoate (n-C18:1) → AMP + Phosphatidylethanolamine (dioctadec-11-enoyl, n-C18:1) + Diphosphate | cytosol | - | WP_055591211.1 or WP_079063217.1 | -
2-acyl-glycerophospho-glycerol acyltransferase (n-C18:1) | 2-Acyl-sn-glycero-3-phosphoglycerol (n-C18:1) + ATP + Octadecenoate (n-C18:1) → AMP + Phosphatidylglycerol (dioctadec-11-enoyl, n-C18:1) + Diphosphate | cytosol | - | WP_055591211.1 or WP_079063217.1 | -
Phosphatidate phosphatase (periplasmic, n-C14:0) | H2O + 1,2-ditetradecanoyl-sn-glycerol 3-phosphate → 1,2-Diacyl-sn-glycerol (ditetradecanoyl, n-C14:0) + Phosphate | periplasm | - | WP_063795794.1 | -
Phosphatidate phosphatase (periplasmic, n-C14:1) | H2O + 1,2-ditetradec-7-enoyl-sn-glycerol 3-phosphate → 1,2-Diacyl-sn-glycerol (ditetradec-7-enoyl, n-C14:1) + Phosphate | periplasm | - | WP_063795794.1 | -
Phosphatidylglycerol phosphate phosphatase (periplasm, n-C14:0) | H2O + Phosphatidylglycerophosphate (didodecanoyl, n-C12:0) → Phosphatidylglycerol (didodecanoyl, n-C12:0) + Phosphate | periplasm | 3.1.3.27 | WP_063795794.1 | -
Cardiolipin synthase (periplasmic, n-C12:0) | 2 Phosphatidylglycerol (didodecanoyl, n-C12:0) ⇌ Cardiolipin (tetradodecanoyl, n-C12:0) + Glycerol | periplasm | - | - | -
Cardiolipin hydrolase (periplasm, n-C12:0) | Cardiolipin (tetradodecanoyl, n-C12:0) + H2O → H+ + 1,2-didodecanoyl-sn-glycerol 3-phosphate + Phosphatidylglycerol (didodecanoyl, n-C12:0) | periplasm | - | - | -
Phosphatidate phosphatase (periplasmic, n-C12:0) | H2O + 1,2-didodecanoyl-sn-glycerol 3-phosphate → 1,2-Diacyl-sn-glycerol (didodecanoyl, n-C12:0) + Phosphate | periplasm | - | WP_063795794.1 | -
Phospholipase A1 (phosphatidylglycerol, n-C12:0) (periplasm) | H2O + Phosphatidylglycerol (didodecanoyl, n-C12:0) → 2-Acyl-sn-glycero-3-phosphoglycerol (n-C12:0) + Dodecanoate (n-C12:0) + H+ | periplasm | - | - | -
Cardiolipin synthase (periplasmic, n-C16:0) | 2 Phosphatidylglycerol (dihexadecanoyl, n-C16:0) ⇌ Cardiolipin (tetrahexadecanoyl, n-C16:0) + Glycerol | periplasm | - | - | -
Cardiolipin hydrolase (periplasm, n-C16:0) | Cardiolipin (tetrahexadecanoyl, n-C16:0) + H2O → H+ + 1,2-dihexadecanoyl-sn-glycerol 3-phosphate + Phosphatidylglycerol (dihexadecanoyl, n-C16:0) | periplasm | - | - | -
Phosphatidate phosphatase (periplasmic, n-C16:0) | H2O + 1,2-dihexadecanoyl-sn-glycerol 3-phosphate → 1,2-Diacyl-sn-glycerol (dihexadecanoyl, n-C16:0) + Phosphate | periplasm | 3.1.3.4 | WP_063795794.1 | -
Phospholipase A1 (phosphatidylglycerol, n-C16:0) (periplasm) | H2O + Phosphatidylglycerol (dihexadecanoyl, n-C16:0) → 2-Acyl-sn-glycero-3-phosphoglycerol (n-C16:0) + H+ + Hexadecanoate (n-C16:0) | periplasm | - | - | -
Cardiolipin synthase (periplasmic, n-C16:1) | 2 Phosphatidylglycerol (dihexadec-9-enoyl, n-C16:1) ⇌ Cardiolipin (tetrahexadec-9-enoyl, n-C16:1) + Glycerol | periplasm | - | - | -
Cardiolipin hydrolase (periplasm, n-C16:1) | Cardiolipin (tetrahexadec-9-enoyl, n-C16:1) + H2O → H+ + 1,2-dihexadec-9-enoyl-sn-glycerol 3-phosphate + Phosphatidylglycerol (dihexadec-9-enoyl, n-C16:1) | periplasm | - | - | -
Phosphatidate phosphatase (periplasmic, n-C16:1) | H2O + 1,2-dihexadec-9-enoyl-sn-glycerol 3-phosphate → 1,2-Diacyl-sn-glycerol (dihexadec-9-enoyl, n-C16:1) + Phosphate | periplasm | - | WP_063795794.1 | -
Phospholipase A1 (phosphatidylglycerol, n-C16:1) (periplasm) | H2O + Phosphatidylglycerol (dihexadec-9-enoyl, n-C16:1) → 2-Acyl-sn-glycero-3-phosphoglycerol (n-C16:1) + H+ + Hexadecenoate (n-C16:1) | periplasm | - | - | -
Cardiolipin synthase (periplasmic, n-C18:0) | 2 Phosphatidylglycerol (dioctadecanoyl, n-C18:0) ⇌ Cardiolipin (tetraoctadecanoyl, n-C18:0) + Glycerol | periplasm | - | - | -
Cardiolipin hydrolase (periplasm, n-C18:0) | Cardiolipin (tetraoctadecanoyl, n-C18:0) + H2O → H+ + 1,2-dioctadecanoyl-sn-glycerol 3-phosphate + Phosphatidylglycerol (dioctadecanoyl, n-C18:0) | periplasm | - | - | -
Phosphatidate phosphatase (periplasmic, n-C18:0) | H2O + 1,2-dioctadecanoyl-sn-glycerol 3-phosphate → 1,2-Diacyl-sn-glycerol (dioctadecanoyl, n-C18:0) + Phosphate | periplasm | - | WP_063795794.1 | -
Cardiolipin synthase (periplasmic, n-C18:1) | 2 Phosphatidylglycerol (dioctadec-11-enoyl, n-C18:1) ⇌ Cardiolipin (tetraoctadec-11-enoyl, n-C18:1) + Glycerol | periplasm | - | - | -
Cardiolipin hydrolase (periplasm, n-C18:1) | Cardiolipin (tetraoctadec-11-enoyl, n-C18:1) + H2O → H+ + 1,2-dioctadec-11-enoyl-sn-glycerol 3-phosphate + Phosphatidylglycerol (dioctadec-11-enoyl, n-C18:1) | periplasm | - | - | -
Phosphatidate phosphatase (periplasmic, n-C18:1) | H2O + 1,2-dioctadec-11-enoyl-sn-glycerol 3-phosphate → 1,2-Diacyl-sn-glycerol (dioctadec-11-enoyl, n-C18:1) + Phosphate | periplasm | - | WP_063795794.1 | -
Phospholipase A1 (phosphatidylglycerol, n-C18:1) (periplasm) | H2O + Phosphatidylglycerol (dioctadec-11-enoyl, n-C18:1) → 2-Acyl-sn-glycero-3-phosphoglycerol (n-C18:1) + H+ + Octadecenoate (n-C18:1) | periplasm | - | - | -
Phosphatidylglycerol phosphate phosphatase (periplasm, n-C14:0) | H2O + Phosphatidylglycerophosphate (ditetradecanoyl, n-C14:0) → Phosphatidylglycerol (ditetradecanoyl, n-C14:0) + Phosphate | periplasm | - | WP_063795794.1 | -
Phospholipase A1 (phosphatidylglycerol, n-C14:0) (periplasm) | H2O + Phosphatidylglycerol (ditetradecanoyl, n-C14:0) → 2-Acyl-sn-glycero-3-phosphoglycerol (n-C14:0) + H+ + Tetradecanoate (n-C14:0) | periplasm | - | - | -
Phosphatidylglycerol phosphate phosphatase (periplasm, n-C16:0) | H2O + Phosphatidylglycerophosphate (dihexadecanoyl, n-C16:0) → Phosphatidylglycerol (dihexadecanoyl, n-C16:0) + Phosphate | periplasm | 3.1.3.27 | WP_063795794.1 | -
Phosphatidylglycerol phosphate phosphatase (periplasm, n-C16:1) | H2O + Phosphatidylglycerophosphate (dihexadec-9-enoyl, n-C16:1) → Phosphatidylglycerol (dihexadec-9-enoyl, n-C16:1) + Phosphate | periplasm | 3.1.3.27 | WP_063795794.1 | -
Phosphatidylglycerol phosphate phosphatase (periplasm, n-C18:0) | H2O + Phosphatidylglycerophosphate (dioctadecanoyl, n-C18:0) → Phosphatidylglycerol (dioctadecanoyl, n-C18:0) + Phosphate | periplasm | 3.1.3.27 | WP_063795794.1 | -
Phosphatidylglycerol phosphate phosphatase (periplasm, n-C18:1) | H2O + Phosphatidylglycerophosphate (dioctadec-11-enoyl, n-C18:1) → Phosphatidylglycerol (dioctadec-11-enoyl, n-C18:1) + Phosphate | periplasm | 3.1.3.27 | WP_063795794.1 | -
Phospholipase A1 (phosphatidylethanolamine, n-C12:0) (periplasm) | H2O + Phosphatidylethanolamine (didodecanoyl, n-C12:0) → 2-Acyl-sn-glycero-3-phosphoethanolamine (n-C12:0) + Dodecanoate (n-C12:0) + H+ | periplasm | - | - | -
Phospholipase A1 (phosphatidylethanolamine, n-C14:0) (periplasm) | H2O + Phosphatidylethanolamine (ditetradecanoyl, n-C14:0) → 2-Acyl-sn-glycero-3-phosphoethanolamine (n-C14:0) + H+ + Tetradecanoate (n-C14:0) | periplasm | - | - | -
Phospholipase A1 (phosphatidylethanolamine, n-C14:1) (periplasm) | H2O + Phosphatidylethanolamine (ditetradec-7-enoyl, n-C14:1) → 2-Acyl-sn-glycero-3-phosphoethanolamine (n-C14:1) + H+ + Tetradecenoate (n-C14:1) | periplasm | - | - | -
Phospholipase A1 (phosphatidylethanolamine, n-C16:0) (periplasm) | H2O + Phosphatidylethanolamine (dihexadecanoyl, n-C16:0) → 2-Acyl-sn-glycero-3-phosphoethanolamine (n-C16:0) + H+ + Hexadecanoate (n-C16:0) | periplasm | 3.1.1.32 | - | -
Phospholipase A1 (phosphatidylethanolamine, n-C16:1) (periplasm) | H2O + Phosphatidylethanolamine (dihexadec-9enoyl, n-C16:1) → 2-Acyl-sn-glycero-3-phosphoethanolamine (n-C16:1) + H+ + Hexadecenoate (n-C16:1) | periplasm | - | - | -
Phospholipase A1 (phosphatidylethanolamine, n-C18:0) (periplasm) | H2O + Phosphatidylethanolamine (dioctadecanoyl, n-C18:0) → 2-Acyl-sn-glycero-3-phosphoethanolamine (n-C18:0) + H+ + Octadecanoate (n-C18:0) | periplasm | 3.1.1.32 | - | -
Phospholipase A1 (phosphatidylethanolamine, n-C18:1) (periplasm) | H2O + Phosphatidylethanolamine (dioctadec-11-enoyl, n-C18:1) → 2-Acyl-sn-glycero-3-phosphoethanolamine (n-C18:1) + H+ + Octadecenoate (n-C18:1) | periplasm | - | - | -
Phospholipase A1 (phosphatidylglycerol, n-C14:1) (periplasm) | H2O + Phosphatidylglycerol (ditetradec-7-enoyl, n-C14:1) → 2-Acyl-sn-glycero-3-phosphoglycerol (n-C14:1) + H+ + Tetradecenoate (n-C14:1) | periplasm | - | - | -
Diacylglycerol kinase (n-C14:1) | 1,2-Diacyl-sn-glycerol (ditetradec-7-enoyl, n-C14:1) + ATP → ADP + H+ + 1,2-ditetradec-7-enoyl-sn-glycerol 3-phosphate | cytosol | - | WP_055587341.1 | -
Phosphatidate phosphatase (n-C14:1) | H2O + 1,2-ditetradec-7-enoyl-sn-glycerol 3-phosphate → 1,2-Diacyl-sn-glycerol (ditetradec-7-enoyl, n-C14:1) + Phosphate | cytosol | - | WP_063795794.1 | -

Subsystem: Glycerophospholipid metabolism